Metabolic network bigg_STM_v1_0 of Salmonella typhimurium (strain LT2 / SGSC1412 / ATCC 700720): one group of reactions.

- D-serine deaminase (SERD_D): D-serine => pyruvate + NH4(+) [cytoplasm]. Genes: dsdA
- L-threonine deaminase (THRD_L): L-threonine => 2-oxobutanoate + NH4(+) [cytoplasm]. Genes: ilvA or sdaB or sdaA or tdcB
- Dihydrodipicolinate synthase (DHDPS): pyruvate + L-aspartate 4-semialdehyde => H(+) + (S)-2,3-dihydrodipicolinate + 2 H2O [cytoplasm]. Genes: dapA
- Argininosuccinate lyase (ARGSL): H(+) + fumarate + L-arginine <=> Argininosuccinic acid [cytoplasm]. Genes: argH
- L-serine deaminase (SERD_L): L-serine => pyruvate + NH4(+) [cytoplasm]. Genes: sdaB or sdaA or tdcG or STM2196
- 2,3-diaminopropionate amonnia lyase (DAPAL): 3-aminoalanine + H(+) + H2O => pyruvate + 2 NH4(+) [cytoplasm]. Genes: STM1002
- Imidazole-glycerol-3-phosphate synthase (IG3PS): 5-[(5-phospho-1-deoxy-D-ribulos-1-ylimino)methylamino]-1-(5-phospho-beta-D-ribosyl)imidazole-4-carboxamide + L-glutamine => 5-amino-1-(5-phospho-beta-D-ribosyl)imidazole-4-carboxamide + D-erythro-1-(imidazol-4-yl)glycerol 3-phosphate + H(+) + L-glutamate [cytoplasm]. Genes: hisH and hisF
- Adenylosuccinate lyase (ADSL2r): 5-amino-1-(5-phospho-beta-D-ribosyl)imidazole-4-carboxamide + fumarate <=> (2S)-2-[5-amino-1-(5-phospho-beta-D-ribosyl)imidazole-4-carboxamido]succinate [cytoplasm]. Genes: purB
- Adenylsuccinate lyase (ADSL1r): N6-(1,2-Dicarboxyethyl)-AMP <=> AMP + 4 H(+) + fumarate [cytoplasm]. Genes: purB
- Histidase r (HISDr): L-histidine => urocanate + NH4(+) [cytoplasm]. Genes: hutH
- L-aspartase (ASPT): L-aspartate => NH4(+) + fumarate [cytoplasm]. Genes: aspA
- Ethanolamine ammonia-lyase (ETHAAL): ethanolamine => NH4(+) + acetaldehyde [cytoplasm]. Genes: eutB and eutC

Group: Lyases: carbon-nitrogen lyases (EC 4.3)
